EMBL GEMs Kibdelosporangium aridum DSM 43828: Aromatic Compounds Degradation, B Ketoadipate pathway
Organism: Kibdelosporangium aridum DSM 43828
13 reactions and 14 genes.
The model file names no subsystems; reactions are grouped by the subsystem or pathway that their identifiers have in BiGG, VMH, KEGG or MetaCyc, so a group may be only a fragment of its pathway.

reaction | equation | compartment | EC | gene rule | PMID
4 hydroxybenzoate NADPHoxygen oxidoreductase  3 hydroxylating | 4-Hydroxybenzoate + H+ + NADPH + O2 => H2O + NADP+ + 3,4-Dihydroxybenzoate | cytosol | 1.14.13.33 | WP_084428673.1 | -
Protocatechuate 3 4 dioxygenase | O2 + 3,4-Dihydroxybenzoate => 2 H+ + Cis,cis-Butadiene-1,2,4-tricarboxylate | cytosol | 1.13.11.3 | WP_033381385.1 and WP_033381386.1 | -
MUCCY kt | H+ + Cis,cis-Butadiene-1,2,4-tricarboxylate => 4-Carboxymuconolactone | cytosol | 5.5.1.2 | WP_084429134.1 | -
4CMLCL kt | H+ + 4-Carboxymuconolactone => CO2 + 5-Oxo-4,5-dihydrofuran-2-acetate | cytosol | 4.1.1.44 | WP_084425776.1 | -
Mucolactone isomerase | Mucolactone <=> 5-Oxo-4,5-dihydrofuran-2-acetate | cytosol | 5.3.3.4 | - | -
3-oxoadipate enol-lactone hydrolase | H2O + 5-Oxo-4,5-dihydrofuran-2-acetate => H+ + 3-Oxoadipate | cytosol | 3.1.1.24 | WP_084430738.1 | -
Benzoate 1,2-dioxygenase | H+ + NADH + O2 + Benzoate => NAD+ + Cis-1,2-Dihydroxycyclohexa-3,5-diene-1-carboxylate | cytosol | 1.14.12.10 | - | -
1,2-dihydrodihydroxybenzoate dehydrogenase | NAD+ + Cis-1,2-Dihydroxycyclohexa-3,5-diene-1-carboxylate => CO2 + NADH + Catechol | cytosol | 1.3.1.25 | WP_084426193.1 | -
Catechol 1,2-dioxygenase; | O2 + Catechol => 2 H+ + Cis,cis-Muconate | cytosol | 1.13.11.1 | WP_033380250.1 or WP_084431062.1 | -
Muconate cycloisomerase | H+ + Cis,cis-Muconate <=> Mucolactone | cytosol | 5.5.1.1 | WP_084433930.1 | -
Dehydroshikimate dehydratase | 3-Dehydroshikimate => H2O + 3,4-Dihydroxybenzoate | cytosol | 4.2.1.118 | WP_084424965.1 | -
VanillinNAD oxidoreductase | H2O + NAD+ + Vanillin => 2 H+ + NADH + Vanillate | cytosol | 1.2.1.67 | WP_084434171.1 | -
Vanillateoxygen oxidoreductase  demethylating | H+ + NADH + O2 + Vanillate => Formaldehyde + H2O + NAD+ + 3,4-Dihydroxybenzoate | cytosol | 1.14.13.82 | WP_084431510.1 and WP_084431512.1 | -

Genes: WP_084425776.1, WP_084428673.1, WP_084426193.1, WP_033380250.1, WP_084431062.1, WP_084424965.1, WP_084433930.1, WP_084429134.1, WP_084430738.1, WP_033381385.1, WP_033381386.1, WP_084434171.1, WP_084431510.1, WP_084431512.1